Penicillin and cephalosporin biosynthesis - Woronichinia naegeliana
KEGG pathway wna00311
Organism: Woronichinia naegeliana (Prokaryotes > Bacteria > Cyanobacteriota > Woronichinia)
Derived from the reference map by orthology, which does not show that the pathway is active here.
Only part of this genome's gene assignments is listed here.
Class: Metabolism > Biosynthesis of other secondary metabolites

Penicillins (Penams) and cephalosporins (cephems) are beta-lactam antibiotics containing 6-aminopenicillanate (6-APA) and 7-aminocephalosporanate (7-ACA) nuclei, respectively. 6-APA and 7-ACA are key intermediates for a variety of semisynthetic penicillin and cephalosporin derivatives. Penicillins are produced only by fungi, while cephalosporins (including cephamycins) are produced by fungi and bacteria. Both antibiotics are synthesized from L-2-aminoadipate, L-cysteine and L-valine through a common pathway. It starts with the condensation of these three amino acids by the non-ribosomal peptide synthetase to form the tripeptide delta-(L-2-aminoadipyl)-L-cysteinyl-D-valine (ACV). The linear ACV tripeptide is then converted to bicyclic isopenicillin N by isopenicillin N synthase, in which the beta-lactam ring is formed. Isopenicillin N is the branch point of penicillin and cephalosporin pathways.

Reactions
  Penicillin => Penicilloic acid. Penicillin + H2O <=> Penicilloic acid (R06363, EC 3.5.2.6). Catalysed by beta-lactamase class A: KA717_30540.
